Organism: Allium sativum
Source: MapMan bin assignment (PLAZA 5.0)

Genes assigned to this bin (4):
Asa7G07630, Asa6G04286, Asa6G05613, Asa2G06219

MapMan bin: Vesicle trafficking > post-Golgi trafficking > target membrane fusion > membrane fusion complexes > Qc-type SNARE components > SYP6-group component
Identifier: 22.3.5.1.4.2
Parent bin: Vesicle trafficking > post-Golgi trafficking > target membrane fusion > membrane fusion complexes > Qc-type SNARE components
